A KEGG organism pathway
Organism: Halalkalibacter krulwichiae (Prokaryotes > Bacteria > Bacilli > Halalkalibacter)
The steps and any description are KEGG's general ones. This genome's genes are matched to them by orthology.

## Interactions and regulation (reference wiring, genes placed by orthology)
* Orthophosphate is linked to phoR_2 (relation type not given).
* phoR_2 activates phoP by phosphorylation.
* phoP induces expression of phoA_2/phoA_1.
* cssS activates cssR by phosphorylation.
* cssR induces expression of hhoB/mucD.
* degS activates degU_2 by phosphorylation.
* Potassium cation activates BkAM31D_16635 [kdpD].
* Bacitracin/Ramoplanin A2/Vancomycin is linked to liaS_1 (relation type not given).
* liaS_1 activates liaR by phosphorylation.
* liaR induces expression of BkAM31D_04510 [liaI], BkAM31D_04515 [liaH], BkAM31D_04520 [liaG], liaS_1 and liaR.
* desK activates degU_1 by phosphorylation.
* degU_1 induces expression of des.
* yycG_2 activates yycF_2/yycF_1 by phosphorylation.
* yycF_2/yycF_1 induces expression of sacC_2/sacB_1/sacB_2.
* resD induces expression of ctaA.
* Nitrogen is linked to kinD_2 (relation type not given).
* Bacitracin is linked to graS (relation type not given).
* graS activates graR by phosphorylation.
* graR induces expression of bceA and bceB.
* The complex of luxQ_1/cheA + mcpB group (mcpB, mcpC, yoaH, mcpA) + cheW activates cheY_2, cheB and cheV by phosphorylation.
* cheB inhibits mcpB group by demethylation.
* cheR2_1/cheR2_2 activates mcpB group by methylation.
* arlS activates arlR by phosphorylation.
* kinE_3/kinE_1/kinA_7 activates spo0F by phosphorylation.
* spo0F activates spo0B by phosphorylation.
* spo0B activates spo0A_3/spo0A_2 by phosphorylation.
* kinE_2 group (kinE_2, kinA_5, kinA_2, kinA_3) activates spo0F by phosphorylation.
* kinD_1 activates spo0F and spo0A_3/spo0A_2 by phosphorylation.
* kinE_4/kinE_7/kinE_5 activates spo0F and spo0A_3/spo0A_2 by phosphorylation.
* Succinate/Fumarate is linked to dcuS_3 (relation type not given).
* dcuS_3 activates citB_2 by phosphorylation.
* dctP_3 activates dcuS_3.
* ypdA_2 activates ypdB by phosphorylation.
* L-Glutamine is linked to glnK (relation type not given).
* glnK activates spo0A_1 by phosphorylation.
* spo0A_1 induces expression of glsA2/glsA1.
* ypdA_3/BkAM31D_15945 [yesM]/BkAM31D_09500 [yesM] activates adaA group (adaA, cheY_1, BkAM31D_15940 [yesN], BkAM31D_08085 [yesN], BkAM31D_09830 [yesN]) by phosphorylation.
* BkAM31D_20900 [flgM] inhibits sigD.

## Genes
* phoR_2 (BkAM31D_18640): Alkaline phosphatase synthesis sensor protein PhoR [K07636; EC 2.7.13.3]
* phoP (BkAM31D_18645): Alkaline phosphatase synthesis transcriptional regulatory protein PhoP [K07658]
* phoA_2 (BkAM31D_23000): Alkaline phosphatase 4 precursor [K01077; EC 3.1.3.1]
* phoA_1 (BkAM31D_19415): Alkaline phosphatase 4 precursor [K01077; EC 3.1.3.1]
* pstS (BkAM31D_17855): Phosphate-binding protein PstS precursor [K02040]
* cssS (BkAM31D_04425): Sensor histidine kinase CssS [K07650; EC 2.7.13.3]
* cssR (BkAM31D_04420): Transcriptional regulatory protein CssR [K07770]
* hhoB (BkAM31D_13245): Putative serine protease HhoB precursor [K04771; EC 3.4.21.107]
* mucD (BkAM31D_21895): putative periplasmic serine endoprotease DegP-like precursor [K04771; EC 3.4.21.107]
* hag_1 (BkAM31D_05945): Flagellin [K02406]
* hag_2 (BkAM31D_05950): Flagellin [K02406]
* hag_3 (BkAM31D_20865): Flagellin [K02406]
* sigD (BkAM31D_14650): RNA polymerase sigma-D factor [K02405]
* pomA (BkAM31D_18950): Chemotaxis protein PomA [K02556]
* BkAM31D_16635: sensor protein KdpD [K07646; EC 2.7.13.3]
* BkAM31D_10315: Tripartite tricarboxylate transporter TctA family protein [K07793]
* BkAM31D_02810: Tripartite tricarboxylate transporter TctA family protein [K07793]
* BkAM31D_23500: Tripartite tricarboxylate transporter TctA family protein [K07793]
* BkAM31D_10320: Tripartite tricarboxylate transporter TctB family protein [K07794]
* BkAM31D_02800: Tripartite tricarboxylate transporter family receptor [K07795]
* BkAM31D_23515: Tripartite tricarboxylate transporter family receptor [K07795]
* BkAM31D_07740: hypothetical protein [K07795]
* resD (BkAM31D_10625): Transcriptional regulatory protein ResD [K07775]
* ctaA (BkAM31D_15515): Heme A synthase [K02259; EC 1.17.99.9]
* yycG_2 (BkAM31D_25210): Sensor histidine kinase YycG [K07652; EC 2.7.13.3]
* yycF_2 (BkAM31D_25215): Transcriptional regulatory protein YycF [K07668]
* yycF_1 (BkAM31D_08170): Transcriptional regulatory protein YycF [K07668]
* sacC_2 (BkAM31D_09515): Extracellular sucrase [K00692; EC 2.4.1.10]
* sacB_1 (BkAM31D_09520): Levansucrase [K00692; EC 2.4.1.10]
* sacB_2 (BkAM31D_09525): Levansucrase [K00692; EC 2.4.1.10]
* dnaA_1 (BkAM31D_00005): Chromosomal replication initiator protein DnaA [K02313]
* graS (BkAM31D_23945): Sensor histidine kinase GraS [K11629; EC 2.7.13.3]
* graR (BkAM31D_23940): Response regulator protein GraR [K11630]
* bceA (BkAM31D_23950): Bacitracin export ATP-binding protein BceA [K11631]
* bceB (BkAM31D_23955): Bacitracin export permease protein BceB [K11632]
* arlS (BkAM31D_04280): Signal transduction histidine-protein kinase ArlS [K18940; EC 2.7.13.3]
* arlR (BkAM31D_04275): Response regulator ArlR [K18941]
* kinE_2 (BkAM31D_04155): Sporulation kinase E [K02491; EC 2.7.13.3]
* kinA_5 (BkAM31D_23645): Sporulation kinase A [K02491; EC 2.7.13.3]
* kinA_2 (BkAM31D_10100): Sporulation kinase A [K02491; EC 2.7.13.3]
* kinA_3 (BkAM31D_17865): Sporulation kinase A [K02491; EC 2.7.13.3]
* kinE_3 (BkAM31D_05300): Sporulation kinase E [K07697; EC 2.7.13.3]
* kinE_1 (BkAM31D_03250): Sporulation kinase E [K07697; EC 2.7.13.3]
* kinA_7 (BkAM31D_24975): Sporulation kinase A [K07697; EC 2.7.13.3]
* kapB (BkAM31D_11415): Kinase-associated lipoprotein B precursor [K06347]
* kinD_1 (BkAM31D_12290): Sporulation kinase D [K13532; EC 2.7.13.3]
* kinE_4 (BkAM31D_05505): Sporulation kinase E [K13533; EC 2.7.13.3]
* kinE_7 (BkAM31D_19925): Sporulation kinase E [K13533; EC 2.7.13.3]
* kinE_5 (BkAM31D_16165): Sporulation kinase E [K13533; EC 2.7.13.3]
* spo0F (BkAM31D_24620): Sporulation initiation phosphotransferase F [K02490]
* spo0B (BkAM31D_04595): Sporulation initiation phosphotransferase B [K06375; EC 2.7.-.-]
* spo0A_3 (BkAM31D_21270): Stage 0 sporulation protein A [K07699]
* spo0A_2 (BkAM31D_16830): Stage 0 sporulation protein A [K07699]
* dcuS_3 (BkAM31D_19370): Sensor histidine kinase DcuS [K11691; EC 2.7.13.3]
* citB_2 (BkAM31D_19365): Transcriptional regulatory protein CitB [K11692]
* BkAM31D_18705: NAD-dependent malic enzyme [K00027; EC 1.1.1.38]
* ypdA_2 (BkAM31D_06635): Sensor histidine kinase YpdA [K07704; EC 2.7.13.3]
* ypdB (BkAM31D_06640): Transcriptional regulatory protein YpdB [K07705]
* BkAM31D_20870: hypothetical protein [K03563]
* BkAM31D_22435: competence pheromone ComX [K02253]
* comA (BkAM31D_22420): Transcriptional regulatory protein ComA [K07691]
* degS (BkAM31D_21350): Signal transduction histidine-protein kinase/phosphatase DegS [K07777; EC 2.7.13.3]
* degU_2 (BkAM31D_21345): Transcriptional regulatory protein DegU [K07692]
* desK (BkAM31D_02775): Sensor histidine kinase DesK [K07778; EC 2.7.13.3]
* degU_1 (BkAM31D_02780): Transcriptional regulatory protein DegU [K07693]
* des (BkAM31D_02770): Fatty acid desaturase [K10255; EC 1.14.19.23, 1.14.19.45]
* liaS_1 (BkAM31D_04530): Sensor histidine kinase LiaS [K11617; EC 2.7.13.3]
* liaR (BkAM31D_04535): Transcriptional regulatory protein LiaR [K11618]
* BkAM31D_04510: hypothetical protein [K11619]
* BkAM31D_04515: phage shock protein PspA [K11620]
* BkAM31D_04520: hypothetical protein [K11621]
* BkAM31D_04525: hypothetical protein [K11622]
* BkAM31D_20285: Flp/Fap pilin component [K02651]
* BkAM31D_20320: hypothetical protein [K02279]
* BkAM31D_20310: Putative conjugal transfer protein/MT3759 [K02283; EC 7.4.2.8]
* BkAM31D_20305: Bacterial type II secretion system protein F domain protein [K12510]
* BkAM31D_20300: Bacterial type II secretion system protein F domain protein [K12511]
* kinD_2 (BkAM31D_12500): Sporulation kinase D [K07708; EC 2.7.13.3]
* glnA_2 (BkAM31D_24835): Glutamine synthetase [K01915; EC 6.3.1.2]
* glnA_1 (BkAM31D_14265): Glutamine synthetase [K01915; EC 6.3.1.2]
* atoD (BkAM31D_12410): Acetate CoA-transferase subunit alpha [K01034; EC 2.8.3.8, 2.8.3.9]
* scoB_1 (BkAM31D_12405): putative succinyl-CoA:3-ketoacid coenzyme A transferase subunit B [K01035; EC 2.8.3.8, 2.8.3.9]
* mmgA (BkAM31D_24665): Acetyl-CoA acetyltransferase [K00626; EC 2.3.1.9]
* thlA_1 (BkAM31D_08975): Acetyl-CoA acetyltransferase [K00626; EC 2.3.1.9]
* thlA_3 (BkAM31D_23385): Acetyl-CoA acetyltransferase [K00626; EC 2.3.1.9]
* thlA_2 (BkAM31D_16410): Acetyl-CoA acetyltransferase [K00626; EC 2.3.1.9]
* BkAM31D_08730: putative acetyl-CoA acetyltransferase [K00626; EC 2.3.1.9]
* rpoN (BkAM31D_20525): RNA polymerase sigma-54 factor [K03092]
* cheR2_1 (BkAM31D_10990): Chemotaxis protein methyltransferase Cher2 [K00575; EC 2.1.1.80]
* cheR2_2 (BkAM31D_16170): Chemotaxis protein methyltransferase Cher2 [K00575; EC 2.1.1.80]
* mcpB (BkAM31D_10115): Methyl-accepting chemotaxis protein McpB [K03406]
* mcpC (BkAM31D_06690): Methyl-accepting chemotaxis protein McpC [K03406]
* yoaH (BkAM31D_24140): Putative methyl-accepting chemotaxis protein YoaH [K03406]
* mcpA (BkAM31D_24450): Methyl-accepting chemotaxis protein McpA [K03406]
* cheW (BkAM31D_17765): Chemotaxis protein CheW [K03408]
* luxQ_1 (BkAM31D_16175): Autoinducer 2 sensor kinase/phosphatase LuxQ [K03407; EC 2.7.13.3]
* cheA (BkAM31D_17770): Chemotaxis protein CheA [K03407; EC 2.7.13.3]
* cheY_2 (BkAM31D_17760): Chemotaxis protein CheY [K03413]
* cheB (BkAM31D_14665): Chemotaxis response regulator protein-glutamate methylesterase [K03412; EC 3.1.1.61, 3.5.1.44]
* cheV (BkAM31D_13730): Chemotaxis protein CheV [K03415]
* dctP_3 (BkAM31D_19780): C4-dicarboxylate-binding periplasmic protein precursor [K11688]
* BkAM31D_19790: Tripartite ATP-independent periplasmic transporters, DctQ component [K11689]
* siaT_20 (BkAM31D_22645): Sialic acid TRAP transporter permease protein SiaT [K11690]
* siaT_3 (BkAM31D_01600): Sialic acid TRAP transporter permease protein SiaT [K11690]
* siaT_16 (BkAM31D_19785): Sialic acid TRAP transporter permease protein SiaT [K11690]
* siaT_6 (BkAM31D_07840): Sialic acid TRAP transporter permease protein SiaT [K11690, K21393]
* fnr_2 (BkAM31D_12150): Anaerobic regulatory protein [K10914]
* glnK (BkAM31D_09270): Sensor histidine kinase GlnK [K07717; EC 2.7.13.3]
* spo0A_1 (BkAM31D_09265): Stage 0 sporulation protein A [K07719]
* glsA2 (BkAM31D_15530): Glutaminase 2 [K01425; EC 3.5.1.2]
* glsA1 (BkAM31D_09295): Glutaminase 1 [K01425; EC 3.5.1.2]
* BkAM31D_15945: putative sensor-like histidine kinase [K07718; EC 2.7.13.3]
* BkAM31D_09500: putative sensor-like histidine kinase [K07718; EC 2.7.13.3]
* ypdA_3 (BkAM31D_08080): Sensor histidine kinase YpdA [K07718; EC 2.7.13.3]
* BkAM31D_15940: putative response regulatory protein [K07720]
* adaA (BkAM31D_09505): Bifunctional transcriptional activator/DNA repair enzyme AdaA [K07720]
* cheY_1 (BkAM31D_01745): Chemotaxis protein CheY [K07720]
* BkAM31D_08085: putative response regulatory protein [K07720]
* BkAM31D_09830: putative response regulatory protein [K07720]
* ythA_1 (BkAM31D_03085): Putative cytochrome bd menaquinol oxidase subunit I [K00425; EC 7.1.1.7]
* ythA_2 (BkAM31D_03425): Putative cytochrome bd menaquinol oxidase subunit I [K00425; EC 7.1.1.7]
* ythB_1 (BkAM31D_03090): Putative cytochrome bd menaquinol oxidase subunit II [K00426; EC 7.1.1.7]
* ythB_2 (BkAM31D_03420): Putative cytochrome bd menaquinol oxidase subunit II [K00426; EC 7.1.1.7]
* pemA (BkAM31D_06500): Pectinesterase A precursor [K01051; EC 3.1.1.11]
* BkAM31D_20900: anti-sigma28 factor FlgM [K02398]

The pathway described above: Two-component system - Halalkalibacter krulwichiae
KEGG pathway bkw02020
Class: Environmental Information Processing > Signal transduction
